Organism: Sphingopyxis panaciterrulae. Proteins placed by automatic annotation (unreviewed entries).

Sub-pathway: L-leucine from 3-methyl-2-oxobutanoate
Step 1 of 4: 2-isopropylmalate synthase (EC 2.3.3.13). Genes: leuA (FHR21_001810, A0A7W9B588)
  3-methyl-2-oxobutanoate + acetyl-CoA + H2O = (2S)-2-isopropylmalate + CoA + H(+) [RHEA:21524]
Step 2 of 4: 3-isopropylmalate dehydratase (EC 4.2.1.33). Genes: leuC (FHR21_002639, A0A7W9B6Q5), leuD (FHR21_003106, A0A7W9B7J4), leuC (FHR21_003107, A0A7W9B7M6), FHR21_004060 (A0A7W9B9Q5), FHR21_004061 (A0A7W9B9T3), FHR21_002640 (A0A7W9ER20), leuD (FHR21_004053, A0A7W9ESF2)
  (2R,3S)-3-isopropylmalate = (2S)-2-isopropylmalate [RHEA:32287]
Step 3 of 4: 3-isopropylmalate dehydrogenase (EC 1.1.1.85). Genes: leuB (FHR21_001369, A0A7W9B4C2)
  (2R,3S)-3-isopropylmalate + NAD(+) = 4-methyl-2-oxopentanoate + CO2 + NADH [RHEA:32271]
Step 4 of 4: branched-chain-amino-acid transaminase (EC 2.6.1.42). Genes: FHR21_003154 (A0A7W9ERJ1)
  L-leucine + 2-oxoglutarate = 4-methyl-2-oxopentanoate + L-glutamate [RHEA:18321]
  L-valine + 2-oxoglutarate = 3-methyl-2-oxobutanoate + L-glutamate [RHEA:24813]
  L-isoleucine + 2-oxoglutarate = (S)-3-methyl-2-oxopentanoate + L-glutamate [RHEA:24801]

Pathway: L-leucine biosynthesis (amino-acid biosynthesis) in Sphingopyxis panaciterrulae.
